Histidine metabolism - Prevotella jejuni
KEGG pathway pje00340
Organism: Prevotella jejuni (Prokaryotes > Bacteria > Bacteroidota > Prevotella)
Genes are placed on KEGG's reference pathway by orthology. The organism may not use every step.
Class: Metabolism > Amino acid metabolism

Histidine degradation, histidine => N-formiminoglutamate => glutamate (module M00045, complete in this genome)
Step 1: L-Histidine => Urocanate. L-Histidine <=> Urocanate + Ammonia (R01168, EC 4.3.1.3). Catalysed by histidine ammonia-lyase: hutH (CRM71_10925).
Step 2: Urocanate => 4-Imidazolone-5-propanoate. 4-Imidazolone-5-propanoate <=> Urocanate + H2O (R02914, EC 4.2.1.49). Catalysed by urocanate hydratase: CRM71_10930.
Step 3: 4-Imidazolone-5-propanoate => N-Formimino-L-glutamate. 4-Imidazolone-5-propanoate + H2O <=> N-Formimino-L-glutamate (R02288, EC 3.5.2.7). Catalysed by imidazolonepropionase: CRM71_10920.
Step 4: N-Formimino-L-glutamate => N-Formyl-L-glutamate. Reaction R02286. No gene is listed for this step.
Step 5: N-Formyl-L-glutamate => L-Glutamate. Reaction R00525. No gene is listed for this step.
- Alternative to steps 4-5: N-Formimino-L-glutamate <=> L-Glutamate. 5-Formiminotetrahydrofolate + L-Glutamate <=> Tetrahydrofolate + N-Formimino-L-glutamate (R02287, EC 2.1.2.5). Catalysed by glutamate formiminotransferase / formiminotetrahydrofolate cyclodeaminase: ftcD (CRM71_10935).

Further reactions
- 3-(Imidazol-4-yl)-2-oxopropyl phosphate <=> L-Histidinol phosphate. L-Histidinol phosphate + 2-Oxoglutarate <=> 3-(Imidazol-4-yl)-2-oxopropyl phosphate + L-Glutamate (R03243, EC 2.6.1.9). Catalysed by histidinol-phosphate aminotransferase: hisC (CRM71_10525).

Modules complete in this genome
- Histidine degradation, histidine => N-formiminoglutamate => glutamate (M00045)
